Sec pathway in Candidatus Nitrosopelagicus brevis CN25

Genome GCF_000812185.1 (Nitrososphaerota); 4 of 9 orthologous groups present.

- SecY, Preprotein translocase subunit SecY (COG0201): T478_RS05470 (WP_048105811.1, 476 aa)
- Srp, Signal recognition particle GTPase Srp/Ffh (COG0541): T478_RS01935 (WP_048104754.1, 441 aa)
- FtsY, Signal recognition particle GTPase FtsY (COG0552): T478_RS05500 (WP_082008737.1, 458 aa)
- Oxa1, Archaeal membrane insertase Oxa1/YidC (COG1422): T478_RS07750 (WP_048105807.1, 206 aa)
Not found in this genome: SecA (COG0653), SecB (COG1952), SecE (COG0690), SecG (COG1314), YidC (COG0706)
